Organism: Sulfurisoma sediminicola. Proteins placed by automatic annotation (unreviewed entries).

Sub-pathway: L-methionine from S-methyl-5-thio-alpha-D-ribose 1-phosphate
Step 1 of 6: S-methyl-5-thioribose-1-phosphate isomerase (EC 5.3.1.23). Genes: mtnA (DFR35_0300, A0A497XK53)
  5-(methylsulfanyl)-alpha-D-ribose 1-phosphate = 5-(methylsulfanyl)-D-ribulose 1-phosphate [RHEA:19989]
  5-deoxy-alpha-D-ribose 1-phosphate = 5-deoxy-D-ribulose 1-phosphate [RHEA:61296]

Pathway: L-methionine biosynthesis via salvage pathway (amino-acid biosynthesis) in Sulfurisoma sediminicola.
